Protein biosynthesis > ribosome biogenesis > small ribosomal subunit (SSU) > SSU proteome > component RPS30
Capsicum annuum, MapMan bin assignment (PLAZA 5.0)

Identifier: 17.1.3.1.32
Parent bin: Protein biosynthesis > ribosome biogenesis > small ribosomal subunit (SSU) > SSU proteome

Genes assigned to this bin (1):
- CAN.G726.3
